A KEGG organism pathway
Organism: Hipposideros armiger (great roundleaf bat) (Eukaryotes > Animals > Mammals > Chiroptera)
Derived from the reference map by orthology, which does not show that the pathway is active here.

Interactions and regulation (reference wiring, genes placed by orthology)
* Calcitriol binds VDR.
* VDR induces expression of SLC34A2/SLC34A1, TRPV6, S100G, ATP2B4 group (ATP2B4, ATP2B2, ATP2B1, ATP2B3) and SLC8A2/SLC8A3/SLC8A1.
* Calcium cation binds S100G.
* S100G dissociates from Calcium cation.
* Copper binds 109395619 [MT1_2]/109395621 [MT1_2].
* 109395619 [MT1_2]/109395621 [MT1_2] binds Zinc cation.
* SLC40A1/109387846 [SLC40A1] binds HEPH/HEPHL1.
* Fe3+ binds TF/109376647 [TF].
* Copper binds ATOX1.

Genes
* HMOX1 (109377639): heme oxygenase 1 [K00510; EC 1.14.14.18]
* FTH1 (109390045): ferritin heavy chain [K00522; EC 1.16.3.1]
* FXYD2 (109385315): sodium/potassium-transporting ATPase subunit gamma isoform X1 [K01538]
* ATP1A3 (109374464): sodium/potassium-transporting ATPase subunit alpha-3 isoform X1 [K01539; EC 7.2.2.13]
* ATP1A2 (109386501): sodium/potassium-transporting ATPase subunit alpha-2 [K01539; EC 7.2.2.13]
* ATP1A1 (109392813): sodium/potassium-transporting ATPase subunit alpha-1 [K01539; EC 7.2.2.13]
* ATP1B4 (109377058): LOW QUALITY PROTEIN: protein ATP1B4 [K01540]
* ATP1B3 (109384530): sodium/potassium-transporting ATPase subunit beta-3 [K01540]
* ATP1B1 (109385316): sodium/potassium-transporting ATPase subunit beta-1 [K01540]
* 109385672: sodium/potassium-transporting ATPase subunit beta [K01540]
* ATP1B2 (109394700): sodium/potassium-transporting ATPase subunit beta-2 isoform X1 [K01540]
* TRPV6 (109376389): transient receptor potential cation channel subfamily V member 6 [K04975]
* TRPM6 (109387013): transient receptor potential cation channel subfamily M member 6 isoform X1 [K04981; EC 2.7.11.1]
* TRPM7 (109394179): transient receptor potential cation channel subfamily M member 7 [K04982; EC 2.7.11.1]
* CLCN2 (109396761): chloride channel 2 [K05011]
* SLC6A19 (109371678): solute carrier family 6 (neurotransmitter transporter) member 19 [K05334]
* SLC8A2 (109372224): sodium/calcium exchanger 2 isoform X1 [K05849]
* SLC8A3 (109382076): sodium/calcium exchanger 3 isoform X1 [K05849]
* SLC8A1 (109385540): sodium/calcium exchanger 1 isoform X1 [K05849]
* ATP2B4 (109386487): plasma membrane calcium-transporting ATPase 4 isoform X1 [K05850; EC 7.2.2.10]
* ATP2B2 (109387285): plasma membrane calcium-transporting ATPase 2 isoform X1 [K05850; EC 7.2.2.10]
* ATP2B1 (109392787): plasma membrane calcium-transporting ATPase 1 [K05850; EC 7.2.2.10]
* ATP2B3 (109394331): plasma membrane calcium-transporting ATPase 3 isoform X1 [K05850; EC 7.2.2.10]
* ATOX1 (109373448): copper chaperone [K07213]
* CYBRD1 (109390403): cytochrome b reductase 1 isoform X1 [K08370; EC 7.2.1.3]
* VDR (109372509): vitamin D3 receptor [K08539]
* SLC9A3 (109371685): sodium/hydrogen exchanger 3 [K12040]
* 109380283: ferritin light chain [K13625]
* FTL (109391069): ferritin light chain [K13625]
* SLC26A3 (109372672): solute carrier family 26 (chloride anion exchanger), member 3 [K14078]
* 109378343: solute carrier family 5 (sodium/glucose cotransporter), member 1 [K14158]
* SLC5A1 (109383026): sodium/glucose cotransporter 1 [K14158]
* SLC46A1 (109385141): MFS transporter, PCFT/HCP family, solute carrier family 46 (folate transporter), member 1 [K14613]
* SLC34A2 (109382690): sodium-dependent phosphate transport protein 2B [K14683]
* SLC34A1 (109389737): sodium-dependent phosphate transport protein 2A isoform X1 [K14683]
* SLC40A1 (109372966): solute carrier family 40 (iron-regulated transporter), member 1 [K14685]
* 109387846: solute carrier family 40 (iron-regulated transporter), member 1 [K14685]
* SLC31A1 (109379312): solute carrier family 31 (copper transporter), member 1 [K14686]
* SLC30A1 (109379169): solute carrier family 30 (zinc transporter), member 1 [K14688]
* SLC26A6 (109376301): solute carrier family 26 (sulfate anion transporter), member 6 [K14704]
* SLC26A9 (109386437): solute carrier family 26 (sulfate anion transporter), member 9 [K14706]
* SLC39A4 (109375060): solute carrier family 39 (zinc transporter), member 4 [K14710]
* S100G (109395479): protein S100-G [K14734]
* HEPH (109390090): hephaestin isoform X1 [K14735; EC 1.16.3.1]
* HEPHL1 (109390530): hephaestin-like protein 1 [K14735; EC 1.16.3.1]
* 109376647: transferrin [K14736]
* TF (109389222): transferrin [K14736]
* STEAP1 (109373185): metalloreductase STEAP1 [K14737; EC 1.16.1.-]
* STEAP2 (109373188): metalloreductase STEAP2 isoform X1 [K14738; EC 1.16.1.-]
* 109395619: metallothionein-1-like [K14739]
* 109395621: metallothionein-2 [K14739]
* ATP7A (109385691): copper-transporting ATPase 1 isoform X1 [K17686; EC 7.2.2.8]
* ATP7B (109396763): copper-transporting ATPase 2 isoform X1 [K17686; EC 7.2.2.8]
* SLC11A2 (109371397): natural resistance-associated macrophage protein 2 [K21398]
* HMOX2 (109392113): heme oxygenase 2 [K21418; EC 1.14.14.18]

Name of this pathway: Mineral absorption - Hipposideros armiger (great roundleaf bat)
KEGG pathway hai04978
Class: Organismal Systems > Digestive system
